NAD Metabolism in Dissulfuribacter thermophilus S69
Subsystem of EMBL GEMs Dissulfuribacter thermophilus S69, a genome-scale metabolic model of Dissulfuribacter thermophilus S69. It holds 6 reactions and 3 genes.
The model file names no subsystems; reactions are grouped by the subsystem or pathway that their identifiers have in BiGG, VMH, KEGG or MetaCyc, so a group may be only a fragment of its pathway.

- ATP + Deamino-NAD+ + L-Glutamine + H2O → AMP + L-Glutamate + H+ + NAD+ + Diphosphate in the cytosol. Nicotinate-mononucleotide adenylyltransferase (EC 6.3.5.1), encoded by WP_067616846.1.
- H2O + NMN → Phosphate + N Ribosylnicotinamide C11H15N2O5 in the cytosol. Nicotinamide ribonucleotide phosphohydrolase (EC 3.1.3.5), encoded by WP_067620342.1.
- Phosphate + N Ribosylnicotinamide C11H15N2O5 ⇌ H+ + Nicotinamide + Alpha-D-Ribose 1-phosphate in the cytosol. Purine nucleoside phosphorylase (EC 2.4.2.1), encoded by WP_067620047.1.
- H+ + Nicotinate + Alpha-D-Ribose 1-phosphate → Phosphate + Nicotinate D-ribonucleoside in the cytosol. Nucleotide phosphatase (EC 2.4.2.1), encoded by WP_067620047.1.
- ATP + Nicotinate D-ribonucleoside → ADP + H+ + Nicotinate D-ribonucleotide in the cytosol. Nicotinate D-ribonucleotide synthase (ATP) (EC 2.7.1.173), no gene assigned.
- H2O + Nicotinate D-ribonucleotide → Phosphate + Nicotinate D-ribonucleoside in the cytosol. 5'-nucleotidase (EC 3.1.3.5), encoded by WP_067620342.1.